Amino acids and related molecules in Thalassospira xiamenensis M 5 DSM 17429
Subsystem of EMBL GEMs Thalassospira xiamenensis M 5 DSM 17429, a genome-scale metabolic model of Thalassospira xiamenensis M 5 DSM 17429. It holds 11 reactions and 7 genes.
The model file names no subsystems; reactions are grouped by the subsystem or pathway that their identifiers have in BiGG, VMH, KEGG or MetaCyc, so a group may be only a fragment of its pathway.

1. Dihydroxy acid dehydratase  2 3 dihydroxy 3 methylpentanoate
   (R)-2,3-Dihydroxy-3-methylpentanoate => H2O + R 2 Oxo 3 methylpentanoate  (cytosol)
   Genes: WP_007090392.1

2. Isoleucine dehydrogenase, EC 1.4.1.20, 1.4.1.9
   H2O + L-Isoleucine + NAD+ <=> H+ + NADH + Ammonium + R 2 Oxo 3 methylpentanoate  (cytosol)
   Genes: WP_007090315.1

3. Gamma glutamyltransferase, EC 3.4.19, 3.4.19.13
   Reduced glutathione + H2O <=> Cys-Gly + L-Glutamate  (extracellular space)
   Genes: WP_007090283.1

4. Histidinol phosphate transaminase, EC 2.6.1.9
   L-Glutamate + 3-(Imidazol-4-yl)-2-oxopropyl phosphate => 2-Oxoglutarate + H+ + L-Histidinol phosphate  (cytosol)
   Genes: WP_007092000.1

5. Methylmalonate semialdehyde dehydrogenase  acylating
   CoA + NAD+ + S Methylmalonate semialdehyde => CO2 + NADH + Propanoyl-CoA  (cytosol)

6. Ornithine carbamoyltransferase, EC 2.1.3.3
   Carbamoyl phosphate + L Ornithine <=> L-Citrulline + H+ + Phosphate  (cytosol)
   Genes: WP_007088293.1

7. 5 deoxyribos 5 ylhomocysteinase, EC 4.4.1.21
   H2O + S-Ribosyl-L-homocysteine => L-Homocysteine + D-Ribose  (cytosol)

8. O succinylhomoserine lyase  methanethiol, EC 4.2.99.9
   O-Succinyl-L-homoserine + Methanethiol => H+ + L-Methionine + Succinate  (cytosol)

9. L methionine R oxide  H2O2
   Hydrogen peroxide + L-Methionine => H2O + L methionine R oxide  (cytosol)
   Genes: WP_007090400.1

10. L methionine R oxide reductase  trdrd
   Reduced thioredoxin + L methionine R oxide => H2O + L-Methionine + Oxidized thioredoxin  (cytosol)
   Genes: WP_007090400.1

11. Tryptophanase  L cysteine, EC 4.4.1.1, 4.4.1.28, 4.4.1.8
   L-Cysteine + H2O => H+ + Hydrogen sulfide + Ammonium + Pyruvate  (cytosol)
   Genes: WP_007091594.1

Genes: WP_007090392.1, WP_007090283.1, WP_007092000.1, WP_007090315.1, WP_007090400.1, WP_007088293.1, WP_007091594.1